Alanine, aspartate and glutamate metabolism - Spirosoma radiotolerans
KEGG pathway srd00250
Organism: Spirosoma radiotolerans (Prokaryotes > Bacteria > Bacteroidota > Spirosoma)
Projected from a reference pathway through KEGG orthologs, so not all of it need apply to this organism.
Class: Metabolism > Amino acid metabolism

Reactions
Succinate semialdehyde => Succinate. Succinate semialdehyde + NAD+ + H2O <=> Succinate + NADH + H+ (R00713, EC 1.2.1.16). Catalysed by succinate-semialdehyde dehydrogenase / glutarate-semialdehyde dehydrogenase: SD10_23880.
Succinate semialdehyde => Succinate. Succinate semialdehyde + NADP+ + H2O <=> Succinate + NADPH + H+ (R00714, EC 1.2.1.16, 1.2.1.79). Catalysed by succinate-semialdehyde dehydrogenase / glutarate-semialdehyde dehydrogenase: SD10_23880.
L-Glutamate <=> Ammonia + 2-Oxoglutarate. L-Glutamate + NAD+ + H2O <=> 2-Oxoglutarate + Ammonia + NADH + H+ (R00243, EC 1.4.1.3). Catalysed by glutamate dehydrogenase (NAD(P)+): SD10_27485.
L-Glutamate <=> Ammonia + 2-Oxoglutarate. L-Glutamate + NADP+ + H2O <=> 2-Oxoglutarate + Ammonia + NADPH + H+ (R00248, EC 1.4.1.13, 1.4.1.3). Catalysed by glutamate dehydrogenase (NAD(P)+): SD10_27485; glutamate synthase (NADPH) large chain: SD10_13155; glutamate synthase (NADPH) small chain: gltD (SD10_13160).
L-Glutamine + 2-Oxoglutarate => L-Glutamate. 2 L-Glutamate + NADP+ <=> L-Glutamine + 2-Oxoglutarate + NADPH + H+ (R00114, EC 1.4.1.13). Catalysed by glutamate synthase (NADPH) large chain: SD10_13155; glutamate synthase (NADPH) small chain: gltD.
L-Glutamate => L-Glutamine. ATP + L-Glutamate + Ammonia <=> ADP + Orthophosphate + L-Glutamine (R00253, EC 6.3.1.2). Catalysed by glutamine synthetase: SD10_09705, SD10_09720, SD10_27970.
L-Glutamine => Ammonia + L-Glutamate. L-Glutamine + H2O <=> L-Glutamate + Ammonia (R00256, EC 3.5.1.2, 6.3.5.5). Catalysed by carbamoyl-phosphate synthase small subunit: SD10_25400; phosphoribosylformylglycinamidine synthase subunit PurQ / glutaminase: SD10_21595.
L-Glutamine => Carbamoyl phosphate. 2 ATP + L-Glutamine + HCO3- + H2O <=> 2 ADP + Orthophosphate + L-Glutamate + Carbamoyl phosphate (R00575, EC 6.3.5.5). Catalysed by carbamoyl-phosphate synthase small subunit: SD10_25400.
2-Oxoglutaramate => 2-Oxoglutarate. 2-Oxoglutaramate + H2O <=> 2-Oxoglutarate + Ammonia (R00269, EC 3.5.1.3). Catalysed by omega-amidase: SD10_27630.
L-Glutamine => D-Glucosamine 6-phosphate. L-Glutamine + D-Fructose 6-phosphate <=> L-Glutamate + D-Glucosamine 6-phosphate (R00768, EC 2.6.1.16). Catalysed by glutamine---fructose-6-phosphate transaminase (isomerizing): SD10_24070.
L-Glutamine => 5-Phosphoribosylamine. 5-Phosphoribosylamine + Diphosphate + L-Glutamate <=> L-Glutamine + 5-Phospho-alpha-D-ribose 1-diphosphate + H2O (R01072, EC 2.4.2.14). Catalysed by amidophosphoribosyltransferase: SD10_23050.
(S)-1-Pyrroline-5-carboxylate <=> L-Glutamate. (S)-1-Pyrroline-5-carboxylate + NAD+ + 2 H2O <=> L-Glutamate + NADH + H+ (R00707, EC 1.2.1.88). Catalysed by 1-pyrroline-5-carboxylate dehydrogenase: SD10_27035.
(S)-1-Pyrroline-5-carboxylate <=> L-Glutamate. (S)-1-Pyrroline-5-carboxylate + NADP+ + 2 H2O <=> L-Glutamate + NADPH + H+ (R00708, EC 1.2.1.88). Catalysed by 1-pyrroline-5-carboxylate dehydrogenase: SD10_27035.
L-Alanine <=> Pyruvate. L-Alanine + 2-Oxoglutarate <=> Pyruvate + L-Glutamate (R00258, EC 2.6.1.2). Catalysed by alanine-synthesizing transaminase: SD10_12920.
Pyruvate => L-Alanine. L-Alanine + NAD+ + H2O <=> Pyruvate + Ammonia + NADH + H+ (R00396, EC 1.4.1.1). Catalysed by alanine dehydrogenase: SD10_16890, SD10_15535.
2-Oxosuccinamate => Oxaloacetate. 2-Oxosuccinamate + H2O <=> Oxaloacetate + Ammonia (R00348, EC 3.5.1.3). Catalysed by omega-amidase: SD10_27630.
L-Aspartate <=> Oxaloacetate. L-Aspartate + 2-Oxoglutarate <=> Oxaloacetate + L-Glutamate (R00355, EC 2.6.1.1). Catalysed by aspartate aminotransferase: SD10_23855.
L-Aspartate => Oxaloacetate. L-Aspartate + H2O + Oxygen <=> Oxaloacetate + Ammonia + Hydrogen peroxide (R00357, EC 1.4.3.16). Catalysed by L-aspartate oxidase: SD10_27975.
L-Asparagine => L-Aspartate. L-Asparagine + H2O <=> L-Aspartate + Ammonia (R00485, EC 3.5.1.1). Catalysed by L-asparaginase: SD10_12540.
L-Aspartate <=> D-Aspartate (R00491, EC 5.1.1.13). Catalysed by aspartate racemase: SD10_02310, SD10_00915.
L-Aspartate <=> L-Asparagine. ATP + L-Aspartate + L-Glutamine + H2O <=> AMP + Diphosphate + L-Asparagine + L-Glutamate (R00578, EC 6.3.5.4). Catalysed by asparagine synthase (glutamine-hydrolysing): SD10_06215.
L-Aspartate => N6-(1,2-Dicarboxyethyl)-AMP. GTP + IMP + L-Aspartate <=> GDP + Orthophosphate + N6-(1,2-Dicarboxyethyl)-AMP (R01135, EC 6.3.4.4). Catalysed by adenylosuccinate synthase: SD10_10350.
N6-(1,2-Dicarboxyethyl)-AMP => Fumarate. N6-(1,2-Dicarboxyethyl)-AMP <=> Fumarate + AMP (R01083, EC 4.3.2.2). Catalysed by adenylosuccinate lyase: SD10_23150.
L-Aspartate => N-Carbamoyl-L-aspartate. Carbamoyl phosphate + L-Aspartate <=> Orthophosphate + N-Carbamoyl-L-aspartate (R01397, EC 2.1.3.2). Catalysed by aspartate carbamoyltransferase catalytic subunit: SD10_05295.
L-Aspartate => N-(L-Arginino)succinate. ATP + L-Citrulline + L-Aspartate <=> AMP + Diphosphate + N-(L-Arginino)succinate (R01954, EC 6.3.4.5). Catalysed by argininosuccinate synthase: SD10_18300.
N-(L-Arginino)succinate => Fumarate. N-(L-Arginino)succinate <=> Fumarate + L-Arginine (R01086, EC 4.3.2.1). Catalysed by argininosuccinate lyase: SD10_05380.

Compounds on the reference map, across all species
Ammonia; Pyruvate; L-Glutamate; 2-Oxoglutarate; Oxaloacetate; L-Alanine; Succinate; L-Aspartate; L-Glutamine; Fumarate; L-Asparagine; Citrate; Carbamoyl phosphate; Succinate semialdehyde; 4-Aminobutanoate; D-Glucosamine 6-phosphate; D-Aspartate; N-Carbamoyl-L-aspartate; 2-Oxoglutaramate; N-Acetyl-L-aspartate; 2-Oxosuccinamate; 5-Phosphoribosylamine; N-(L-Arginino)succinate; N6-(1,2-Dicarboxyethyl)-AMP; (S)-1-Pyrroline-5-carboxylate; N-Acetylaspartylglutamate; beta-Citryl-L-glutamate; N-Acetylaspartylglutamylglutamate

Related pathways
Glycolysis / Gluconeogenesis; Citrate cycle (TCA cycle); Arginine biosynthesis; Purine metabolism; Pyrimidine metabolism; Glycine, serine and threonine metabolism; Monobactam biosynthesis; Lysine biosynthesis; Arginine and proline metabolism; Histidine metabolism; beta-Alanine metabolism; Cyanoamino acid metabolism; D-Amino acid metabolism; Glutathione metabolism; Amino sugar and nucleotide sugar metabolism; Pyruvate metabolism; Glyoxylate and dicarboxylate metabolism; Butanoate metabolism; C5-Branched dibasic acid metabolism; Nicotinate and nicotinamide metabolism; Pantothenate and CoA biosynthesis; Porphyrin metabolism; Nitrogen metabolism
